Organism: Mus musculus. Proteins placed by automatic annotation (unreviewed entries).

Sub-pathway: L-homocysteine from S-adenosyl-L-homocysteine
Step 1 of 1: adenosylhomocysteinase (EC 3.13.2.1). Genes: Ahcy (Q3TF14), Q3U4D1, Q3U5U5, Ahcyl2 (Q80TQ9), Q8BPI7
  S-adenosyl-L-homocysteine + H2O = L-homocysteine + adenosine [RHEA:21708]

Pathway: L-homocysteine biosynthesis (amino-acid biosynthesis) in Mus musculus.
